A KEGG organism pathway
Organism: Chlamydia trachomatis A2497 (Prokaryotes > Bacteria > Chlamydiota > Chlamydia)
Genes are placed on KEGG's reference pathway by orthology. The organism may not use every step.

Reactions:
L-Aspartate => 4-Phospho-L-aspartate. ATP + L-Aspartate <=> ADP + 4-Phospho-L-aspartate (R00480, EC 2.7.2.4). Catalysed by aspartate kinase: CTO_0394.
Pyruvate + L-Aspartate 4-semialdehyde => (2S,4S)-4-Hydroxy-2,3,4,5-tetrahydrodipicolinate. L-Aspartate 4-semialdehyde + Pyruvate <=> (2S,4S)-4-Hydroxy-2,3,4,5-tetrahydrodipicolinate + H2O (R10147, EC 4.3.3.7). Catalysed by 4-hydroxy-tetrahydrodipicolinate synthase: CTO_0393.
(2S,4S)-4-Hydroxy-2,3,4,5-tetrahydrodipicolinate => 2,3,4,5-Tetrahydrodipicolinate. 2,3,4,5-Tetrahydrodipicolinate + NAD+ + H2O <=> (2S,4S)-4-Hydroxy-2,3,4,5-tetrahydrodipicolinate + NADH + H+ (R04198, EC 1.17.1.8). Catalysed by 4-hydroxy-tetrahydrodipicolinate reductase: CTO_0396.
(2S,4S)-4-Hydroxy-2,3,4,5-tetrahydrodipicolinate => 2,3,4,5-Tetrahydrodipicolinate. 2,3,4,5-Tetrahydrodipicolinate + NADP+ + H2O <=> (2S,4S)-4-Hydroxy-2,3,4,5-tetrahydrodipicolinate + NADPH + H+ (R04199, EC 1.17.1.8). Catalysed by 4-hydroxy-tetrahydrodipicolinate reductase: CTO_0396.

Other genes on the map:
CTO_0395: Aspartate-semialdehyde dehydrogenase [K00133; EC 1.2.1.11]

The pathway described above: Monobactam biosynthesis - Chlamydia trachomatis A2497
KEGG pathway cra00261
Class: Metabolism > Biosynthesis of other secondary metabolites

Monobactams are beta-lactam antibiotics containing a monocyclic beta-lactam nucleus, which is structurally different from penicillin and cephalosporin core structures with another fused ring. This diagram shows biosynthesis of nocardicin A, a naturally occurring monobactam, via the pentapeptide formed by condensation of L-4-hydroxyphenylglycine (L-pHPG), L-arginine and L-serine. Other naturally occurring monobactams are also shown but the biosynthetic pathway is not yet fully characterized. Sulfazecin and other 3-aminomonobactamic acid derivatives are derived from serine or threonine, and tabtoxinine-beta-lactam is a phytotoxin. Aztreonam, a synthetic monobactam originally isolated as SQ 26,180 from Chromobacterium violaceum, is the first clinically used monobactam.
